Organism: Lactuca sativa
Source: MapMan bin assignment (PLAZA 5.0)

Endoribonuclease (8):
Lsat_1_v5_gn_1_75601, Lsat_1_v5_gn_4_11780, Lsat_1_v5_gn_5_181261, Lsat_1_v5_gn_5_177501, Lsat_1_v5_gn_8_89240, Lsat_1_v5_gn_9_11460, Lsat_1_v5_gn_3_97460, Lsat_1_v5_gn_5_22601

Regulatory factor (12):
Lsat_1_v5_gn_5_162440 Lsat_1_v5_gn_3_38741 Lsat_1_v5_gn_9_61640 Lsat_1_v5_gn_9_19740 Lsat_1_v5_gn_1_106881 Lsat_1_v5_gn_9_27341 Lsat_1_v5_gn_8_11721 Lsat_1_v5_gn_8_88620 Lsat_1_v5_gn_8_134720 Lsat_1_v5_gn_6_7601 Lsat_1_v5_gn_2_124621 Lsat_1_v5_gn_2_97741

Regulatory factor (5):
Lsat_1_v5_gn_1_37821 Lsat_1_v5_gn_4_91421 Lsat_1_v5_gn_5_137001 Lsat_1_v5_gn_5_139501 Lsat_1_v5_gn_8_85840

Regulatory factor (8):
Lsat_1_v5_gn_1_128600, Lsat_1_v5_gn_1_20440, Lsat_1_v5_gn_1_66300, Lsat_1_v5_gn_4_124120, Lsat_1_v5_gn_5_113180, Lsat_1_v5_gn_7_108681, Lsat_1_v5_gn_7_17700, Lsat_1_v5_gn_7_87360

Ribonuclease (7):
Lsat_1_v5_gn_0_12780, Lsat_1_v5_gn_0_26720, Lsat_1_v5_gn_0_27160, Lsat_1_v5_gn_1_29960, Lsat_1_v5_gn_4_20761, Lsat_1_v5_gn_4_85420, Lsat_1_v5_gn_5_110861

MapMan bin: RNA processing > mRNA sequestration
Identifier: 16.8
Parent bin: RNA processing
Child terms with annotated genes: RNA processing > mRNA sequestration > mRNA endoribonuclease (G3BP) (8); RNA processing > mRNA sequestration > mRNA-binding regulatory factor (TZF) (12); RNA processing > mRNA sequestration > mRNA-binding regulatory factor (UBP1) (5); RNA processing > mRNA sequestration > mRNA-binding regulatory factor (RBP45/47) (8); RNA processing > mRNA sequestration > ribonuclease (TSN) (7)
